Aminoacyl-tRNA biosynthesis - Cognaticolwellia beringensis
KEGG pathway cber00970
Organism: Cognaticolwellia beringensis (Prokaryotes > Bacteria > other Gammaproteobacteria > Cognaticolwellia)
Genes are placed on KEGG's reference pathway by orthology. The organism may not use every step.
Class: Genetic Information Processing > Translation

Reactions
L-Tyrosine => L-Tyrosyl-tRNA(Tyr). ATP + L-Tyrosine + tRNA(Tyr) <=> AMP + Diphosphate + L-Tyrosyl-tRNA(Tyr) (R02918, EC 6.1.1.1). Catalysed by tyrosyl-tRNA synthetase: B5D82_06875.
L-Alanine => L-Alanyl-tRNA. ATP + L-Alanine + tRNA(Ala) <=> AMP + Diphosphate + L-Alanyl-tRNA (R03038, EC 6.1.1.7). Catalysed by alanyl-tRNA synthetase: B5D82_02885.
L-Arginine => L-Arginyl-tRNA(Arg). ATP + L-Arginine + tRNA(Arg) <=> AMP + Diphosphate + L-Arginyl-tRNA(Arg) (R03646, EC 6.1.1.19). Catalysed by arginyl-tRNA synthetase: B5D82_14245.
L-Asparagine => L-Asparaginyl-tRNA(Asn). ATP + L-Asparagine + tRNA(Asn) <=> AMP + Diphosphate + L-Asparaginyl-tRNA(Asn) (R03648, EC 6.1.1.22). Catalysed by asparaginyl-tRNA synthetase: B5D82_17350, B5D82_04880.
L-Cysteine => L-Cysteinyl-tRNA(Cys). ATP + L-Cysteine + tRNA(Cys) <=> AMP + Diphosphate + L-Cysteinyl-tRNA(Cys) (R03650, EC 6.1.1.16). Catalysed by cysteinyl-tRNA synthetase: B5D82_13150.
L-Glutamine => Glutaminyl-tRNA. ATP + L-Glutamine + tRNA(Gln) <=> AMP + Diphosphate + Glutaminyl-tRNA (R03652, EC 6.1.1.18). Catalysed by glutaminyl-tRNA synthetase: B5D82_15675.
Glycine => Glycyl-tRNA(Gly). ATP + Glycine + tRNA(Gly) <=> AMP + Diphosphate + Glycyl-tRNA(Gly) (R03654, EC 6.1.1.14). Catalysed by glycyl-tRNA synthetase alpha chain: glyQ (B5D82_08110); glycyl-tRNA synthetase beta chain: B5D82_08105.
L-Histidine => L-Histidyl-tRNA(His). ATP + L-Histidine + tRNA(His) <=> AMP + Diphosphate + L-Histidyl-tRNA(His) (R03655, EC 6.1.1.21). Catalysed by histidyl-tRNA synthetase: B5D82_11870.
L-Isoleucine => L-Isoleucyl-tRNA(Ile). ATP + L-Isoleucine + tRNA(Ile) <=> AMP + Diphosphate + L-Isoleucyl-tRNA(Ile) (R03656, EC 6.1.1.5). Catalysed by isoleucyl-tRNA synthetase: B5D82_14715.
L-Leucine => L-Leucyl-tRNA. ATP + L-Leucine + tRNA(Leu) <=> AMP + Diphosphate + L-Leucyl-tRNA (R03657, EC 6.1.1.4). Catalysed by leucyl-tRNA synthetase: leuS (B5D82_02315).
L-Lysine => L-Lysyl-tRNA. ATP + L-Lysine + tRNA(Lys) <=> AMP + Diphosphate + L-Lysyl-tRNA (R03658, EC 6.1.1.6). Catalysed by lysyl-tRNA synthetase, class II: lysS (B5D82_02685).
L-Methionine => L-Methionyl-tRNA. ATP + L-Methionine + tRNA(Met) <=> AMP + Diphosphate + L-Methionyl-tRNA (R03659, EC 6.1.1.10). Catalysed by methionyl-tRNA synthetase: metG (B5D82_04610).
L-Methionyl-tRNA + 10-Formyltetrahydrofolate <=> Tetrahydrofolate + N-Formylmethionyl-tRNA (R03940, EC 2.1.2.9). Catalysed by methionyl-tRNA formyltransferase: B5D82_16775, B5D82_08055, B5D82_07005.
L-Phenylalanine => L-Phenylalanyl-tRNA(Phe). ATP + L-Phenylalanine + tRNA(Phe) <=> AMP + Diphosphate + L-Phenylalanyl-tRNA(Phe) (R03660, EC 6.1.1.20). Catalysed by phenylalanyl-tRNA synthetase alpha chain: B5D82_04945; phenylalanyl-tRNA synthetase beta chain: B5D82_04950.
L-Proline => L-Prolyl-tRNA(Pro). ATP + L-Proline + tRNA(Pro) <=> AMP + Diphosphate + L-Prolyl-tRNA(Pro) (R03661, EC 6.1.1.15). Catalysed by prolyl-tRNA synthetase: B5D82_18735.
L-Serine => L-Seryl-tRNA(Ser). ATP + L-Serine + tRNA(Ser) <=> AMP + Diphosphate + L-Seryl-tRNA(Ser) (R03662, EC 6.1.1.11). Catalysed by seryl-tRNA synthetase: B5D82_18075.
L-Threonine => L-Threonyl-tRNA(Thr). ATP + L-Threonine + tRNA(Thr) <=> AMP + Diphosphate + L-Threonyl-tRNA(Thr) (R03663, EC 6.1.1.3). Catalysed by threonyl-tRNA synthetase: B5D82_04910.
L-Tryptophan => L-Tryptophanyl-tRNA(Trp). ATP + L-Tryptophan + tRNA(Trp) <=> AMP + Diphosphate + L-Tryptophanyl-tRNA(Trp) (R03664, EC 6.1.1.2). Catalysed by tryptophanyl-tRNA synthetase: trpS (B5D82_09895).
L-Valine => L-Valyl-tRNA(Val). ATP + L-Valine + tRNA(Val) <=> AMP + Diphosphate + L-Valyl-tRNA(Val) (R03665, EC 6.1.1.9). Catalysed by valyl-tRNA synthetase: B5D82_00735.
L-Aspartate => L-Aspartyl-tRNA(Asp). tRNA(Asp) + L-Aspartate + ATP <=> L-Aspartyl-tRNA(Asp) + Diphosphate + AMP (R05577, EC 6.1.1.12). Catalysed by aspartyl-tRNA synthetase: B5D82_13665.
L-Glutamate => L-Glutamyl-tRNA(Glu). tRNA(Glu) + L-Glutamate + ATP <=> L-Glutamyl-tRNA(Glu) + Diphosphate + AMP (R05578, EC 6.1.1.17). Catalysed by glutamyl-tRNA synthetase: B5D82_18700.
L-Serine => L-Seryl-tRNA(Sec). ATP + L-Serine + tRNA(Sec) <=> AMP + Diphosphate + L-Seryl-tRNA(Sec) (R08218, EC 6.1.1.11). Catalysed by seryl-tRNA synthetase: B5D82_18075.

Other genes on the map
B5D82_10150: tRNA-Ala [K14218]
B5D82_10670: tRNA-Ala [K14218]
B5D82_13755: tRNA-Ala [K14218]
B5D82_06140: tRNA-Ala [K14218]
B5D82_04630: tRNA-Ala [K14218]
B5D82_07975: tRNA-Ala [K14218]
B5D82_14820: tRNA-Ala [K14218]
B5D82_02910: tRNA-Arg [K14219]
B5D82_02915: tRNA-Arg [K14219]
B5D82_02920: tRNA-Arg [K14219]
B5D82_02905: tRNA-Arg [K14219]
B5D82_13165: tRNA-Arg [K14219]
B5D82_09435: tRNA-Arg [K14219]
B5D82_02900: tRNA-Arg [K14219]
B5D82_01445: tRNA-Arg [K14219]
B5D82_05090: tRNA-Asn [K14220]
B5D82_05100: tRNA-Asn [K14220]
B5D82_05085: tRNA-Asn [K14220]
B5D82_19640: tRNA-Asp [K14221]
B5D82_19660: tRNA-Asp [K14221]
B5D82_19645: tRNA-Asp [K14221]
B5D82_19655: tRNA-Asp [K14221]
B5D82_19650: tRNA-Asp [K14221]
B5D82_18665: tRNA-Cys [K14222]
B5D82_03650: tRNA-Gln [K14223]
B5D82_03645: tRNA-Gln [K14223]
B5D82_04645: tRNA-Glu [K14224]
B5D82_04650: tRNA-Glu [K14224]
B5D82_04640: tRNA-Glu [K14224]
B5D82_04635: tRNA-Glu [K14224]
B5D82_18655: tRNA-Gly [K14225]
B5D82_18670: tRNA-Gly [K14225]
B5D82_09190: tRNA-Gly [K14225]
B5D82_18640: tRNA-Gly [K14225]
B5D82_18650: tRNA-Gly [K14225]
B5D82_07205: tRNA-His [K14226]
B5D82_13170: tRNA-His [K14226]
B5D82_06145: tRNA-Ile [K14227]
B5D82_10665: tRNA-Ile [K14227]
B5D82_07980: tRNA-Ile [K14227]
B5D82_14825: tRNA-Ile [K14227]
B5D82_13750: tRNA-Ile [K14227]
B5D82_10145: tRNA-Ile [K14227]
B5D82_00770: tRNA-Leu [K14228]
B5D82_03640: tRNA-Leu [K14228]
B5D82_05690: tRNA-Leu [K14228]
B5D82_18645: tRNA-Leu [K14228]
B5D82_18660: tRNA-Leu [K14228]
B5D82_03655: tRNA-Leu [K14228]
B5D82_18635: tRNA-Leu [K14228]
B5D82_13730: tRNA-Lys [K14229]
B5D82_13725: tRNA-Lys [K14229]
B5D82_13720: tRNA-Lys [K14229]
B5D82_15600: tRNA-Met [K14230]
B5D82_03660: tRNA-Met [K14230]
B5D82_15605: tRNA-Met [K14230]
B5D82_15615: tRNA-Met [K14230]
B5D82_15610: tRNA-Met [K14230]
B5D82_12275: tRNA-Phe [K14231]
B5D82_12485: tRNA-Phe [K14231]
B5D82_13160: tRNA-Pro [K14232]
B5D82_18010: tRNA-Pro [K14232]
B5D82_13175: tRNA-Pro [K14232]
B5D82_17855: tRNA-Ser [K14233]
B5D82_17095: tRNA-Ser [K14233]
B5D82_02895: tRNA-Ser [K14233]
B5D82_13740: tRNA-Ser [K14233]
B5D82_12270: tRNA-Thr [K14234]
B5D82_09195: tRNA-Thr [K14234]
B5D82_09180: tRNA-Thr [K14234]
B5D82_14300: tRNA-Trp [K14235]
B5D82_09210: tRNA-Trp [K14235]
B5D82_07960: tRNA-Tyr [K14236]
B5D82_09185: tRNA-Tyr [K14236]
B5D82_18715: tRNA-Val [K14237]
B5D82_18720: tRNA-Val [K14237]
B5D82_04765: tRNA-Val [K14237]
B5D82_18705: tRNA-Val [K14237]
B5D82_18710: tRNA-Val [K14237]
